L-histidine biosynthesis in Hanamia caeni

Class: Amino-acid biosynthesis. Proteins placed by automatic annotation (unreviewed entries).

Sub-pathway: L-histidine from 5-phospho-alpha-D-ribose 1-diphosphate
Step 1 of 9: ATP phosphoribosyltransferase (EC 2.4.2.17). Genes: hisG (EFY79_19935, A0A3M9N6X0)
  1-(5-phospho-beta-D-ribosyl)-ATP + diphosphate = 5-phospho-alpha-D-ribose 1-diphosphate + ATP [RHEA:18473]
Step 3 of 9: phosphoribosyl-AMP cyclohydrolase (EC 3.5.4.19); phosphoribosyl-ATP diphosphatase (EC 3.6.1.31). Genes: hisI (EFY79_19900, A0A3M9N4Q4)
  1-(5-phospho-beta-D-ribosyl)-5'-AMP + H2O = 1-(5-phospho-beta-D-ribosyl)-5-[(5-phospho-beta-D-ribosylamino)methylideneamino]imidazole-4-carboxamide [RHEA:20049]
  1-(5-phospho-beta-D-ribosyl)-ATP + H2O = 1-(5-phospho-beta-D-ribosyl)-5'-AMP + diphosphate + H(+) [RHEA:22828]
Step 4 of 9: 1-(5-phosphoribosyl)-5-[(5-phosphoribosylamino)methylideneamino]imidazole-4-carboxamide isomerase (EC 5.3.1.16). Genes: hisA (EFY79_19910, A0A3M9N6D1)
  1-(5-phospho-beta-D-ribosyl)-5-[(5-phospho-beta-D-ribosylamino)methylideneamino]imidazole-4-carboxamide = 5-[(5-phospho-1-deoxy-D-ribulos-1-ylimino)methylamino]-1-(5-phospho-beta-D-ribosyl)imidazole-4-carboxamide [RHEA:15469]
Step 5 of 9: imidazole glycerol-phosphate synthase (EC 4.3.2.10). Genes: hisF (EFY79_19905, A0A3M9N4Q5), hisF (EFY79_13215, A0A3M9NDC5)
  5-[(5-phospho-1-deoxy-D-ribulos-1-ylimino)methylamino]-1-(5-phospho-beta-D-ribosyl)imidazole-4-carboxamide + L-glutamine = D-erythro-1-(imidazol-4-yl)glycerol 3-phosphate + 5-amino-1-(5-phospho-beta-D-ribosyl)imidazole-4-carboxamide + L-glutamate + H(+) [RHEA:24793]
Step 5 of 9: imidazole glycerol-phosphate synthase (EC 4.3.2.10); glutaminase (EC 3.5.1.2). Genes: hisH (EFY79_19915, A0A3M9N4M8), hisH (EFY79_13220, A0A3M9NBQ3)
  5-[(5-phospho-1-deoxy-D-ribulos-1-ylimino)methylamino]-1-(5-phospho-beta-D-ribosyl)imidazole-4-carboxamide + L-glutamine = D-erythro-1-(imidazol-4-yl)glycerol 3-phosphate + 5-amino-1-(5-phospho-beta-D-ribosyl)imidazole-4-carboxamide + L-glutamate + H(+) [RHEA:24793]
  L-glutamine + H2O = L-glutamate + NH4(+) [RHEA:15889]
Step 6 of 9: imidazoleglycerol-phosphate dehydratase (EC 4.2.1.19); histidinol-phosphatase (EC 3.1.3.15). Genes: hisB (EFY79_19920, A0A3M9N5U1)
  D-erythro-1-(imidazol-4-yl)glycerol 3-phosphate = 3-(imidazol-4-yl)-2-oxopropyl phosphate + H2O [RHEA:11040]
  L-histidinol phosphate + H2O = L-histidinol + phosphate [RHEA:14465]
Step 7 of 9: histidinol-phosphate transaminase (EC 2.6.1.9). Genes: hisC (EFY79_19925, A0A3M9N4V5)
  L-histidinol phosphate + 2-oxoglutarate = 3-(imidazol-4-yl)-2-oxopropyl phosphate + L-glutamate [RHEA:23744]
Step 9 of 9: histidinol dehydrogenase (EC 1.1.1.23). Genes: hisD (EFY79_19930, A0A3M9N637)
  L-histidinol + 2 NAD(+) + H2O = L-histidine + 2 NADH + 3 H(+) [RHEA:20641]
